Organism: Anopheles culicifacies. Proteins placed by automatic annotation (unreviewed entries).

Sub-pathway: 5-aminolevulinate from glycine
Step 1 of 1: 5-aminolevulinate synthase (EC 2.3.1.37). Genes: ACUA010430 (A0A182M654)
  succinyl-CoA + glycine + H(+) = 5-aminolevulinate + CO2 + CoA [RHEA:12921]

Sub-pathway: coproporphyrinogen-III from 5-aminolevulinate
Step 1 of 4: porphobilinogen synthase (EC 4.2.1.24). Genes: ACUA005473 (A0A182LZ53)
  2 5-aminolevulinate = porphobilinogen + 2 H2O + H(+) [RHEA:24064]
Step 3 of 4: uroporphyrinogen-III synthase (EC 4.2.1.75). Genes: ACUA008562 (A0A182M3I5)
  hydroxymethylbilane = uroporphyrinogen III + H2O [RHEA:18965]
Step 4 of 4: uroporphyrinogen decarboxylase (EC 4.1.1.37). Genes: ACUA006934 (A0A182M156)
  uroporphyrinogen III + 4 H(+) = coproporphyrinogen III + 4 CO2 [RHEA:19865]

Sub-pathway: protoporphyrin-IX from protoporphyrinogen-IX
Step 1 of 1: protoporphyrinogen oxidase (EC 1.3.3.4). Genes: ACUA012933 (A0A182M9Q0)
  protoporphyrinogen IX + 3 O2 = protoporphyrin IX + 3 H2O2 [RHEA:25576]

Not placed at a step:
Other members. Genes: ACUA016823 (A0A182MF69), ACUA021310 (A0A182MLR9)

Pathway: protoporphyrin-IX biosynthesis (porphyrin-containing compound metabolism) in Anopheles culicifacies.
